DTDP-L-rhamnose biosynthesis in Nonomuraea jabiensis

Class: Carbohydrate biosynthesis. Proteins placed by automatic annotation (unreviewed entries).

Member: dTDP-4-dehydrorhamnose 3,5-epimerase (EC 5.1.3.13). Genes: HD596_003291 (A0A7W9G3F6), HD596_005925 (A0A7W9G8L7)
  dTDP-4-dehydro-6-deoxy-alpha-D-glucose = dTDP-4-dehydro-beta-L-rhamnose [RHEA:16969]
Other members. Genes: HD596_003285 (A0A7W9G3L7), HD596_009944 (A0A7W9GGD1)
